Metabolic network rhea_SALRD of Salinibacter ruber (strain DSM 13855 / M31): one group of reactions.

- phosphoribosylanthranilate isomerase: 1-(2-carboxyphenylamino)-1-deoxy-D-ribulose 5-phosphate <=> N-(5-phospho-beta-D-ribosyl)anthranilate [generic compartment 1]. Genes: SRU_1668
- 1-(5-phosphoribosyl)-5-[(5-phosphoribosylamino)methylideneamino]imidazole-4-carboxamide isomerase: 1-(5-phospho-beta-D-ribosyl)-5-[(5-phospho-beta-D-ribosylamino)methylideneamino]imidazole-4-carboxamide <=> 5-[(5-phospho-1-deoxy-D-ribulos-1-ylimino)methylamino]-1-(5-phospho-beta-D-ribosyl)imidazole-4-carboxamide [generic compartment 1]. Genes: SRU_1564

Group: Isomerases: intramolecular oxidoreductases (EC 5.3)
